Organism: Leadbetterella byssophila DSM 17132, genome GCF_000166395.1 (Bacteroidota); 7 of 13 orthologous groups of one pathway present.

- PanB, Ketopantoate hydroxymethyltransferase (COG0413; EC 2.1.2.11): LBYS_RS14915 (WP_013409679.1, 267 aa)
  (6R)-5,10-methylene-5,6,7,8-tetrahydrofolate + 3-methyl-2-oxobutanoate + H2O = 2-dehydropantoate + (6S)-5,6,7,8-tetrahydrofolate
- PanE, Ketopantoate reductase (COG1893; EC 1.1.1.169): LBYS_RS09915 (WP_013408737.1, 260 aa)
  (R)-pantoate + NADP(+) = 2-dehydropantoate + NADPH + H(+)
- PanD, Aspartate 1-decarboxylase (COG0853; EC 4.1.1.11): LBYS_RS05835 (WP_013407945.1, 116 aa)
  L-aspartate + H(+) = beta-alanine + CO2
- PanC, Pantothenate synthetase (pantoate--beta-alanine ligase, AMP-forming) (COG0414; EC 6.3.2.1): LBYS_RS15955 (WP_013409878.1, 275 aa)
  (R)-pantoate + beta-alanine + ATP = (R)-pantothenate + AMP + diphosphate + H(+)
- CoaBC, Phosphopantothenoylcysteine synthetase (COG0452; EC 4.1.1.36;EC 6.3.2.5): LBYS_RS16960 (WP_013410071.1, 401 aa)
  N-[(R)-4-phosphopantothenoyl]-L-cysteine + H(+) = (R)-4'-phosphopantetheine + CO2; (R)-4'-phosphopantothenate + L-cysteine + CTP = N-[(R)-4-phosphopantothenoyl]-L-cysteine + CMP + diphosphate + H(+)
- CoaD, Phosphopantetheine adenylyltransferase (COG0669; EC 2.7.7.3): LBYS_RS16305 (WP_013409949.1, 147 aa)
  (R)-4'-phosphopantetheine + ATP + H(+) = 3'-dephospho-CoA + diphosphate
- CoaE, Dephospho-CoA kinase (COG0237; EC 2.7.1.24): LBYS_RS00130 (WP_013406878.1, 198 aa)
  3'-dephospho-CoA + ATP = ADP + CoA + H(+)
Not found in this genome: GadA (COG0076), aPPS (COG1701), CoaA (COG1072), PanK (COG5146), PoK (COG1829), CAB4 (COG1019)

Pathway or system: Pantothenate/CoA biosynthesis.
